# External stimuli response > pathogen > effector-triggered immunity (ETI) network > RIN4-RPM1 immune signalling > RPM1-interacting factor (RIN4)

Organism: Brachypodium distachyon
Source: MapMan bin assignment (PLAZA 5.0)

Genes assigned to this bin (4):
LOC100822771, LOC100829659, LOC100831447, LOC100831924

Identifier: 26.9.2.2.2
Parent bin: External stimuli response > pathogen > effector-triggered immunity (ETI) network > RIN4-RPM1 immune signalling
